Butanoate metabolism in Faecalibacterium longum CLA-AA-H243
Subsystem of 2881271.3 (emmamglass/ProbioticsAndWomensHealth), a genome-scale metabolic model of Faecalibacterium longum CLA-AA-H243. It holds 5 reactions and 3 genes.
The model file names no subsystems; reactions are grouped by the subsystem or pathway that their identifiers have in BiGG, VMH, KEGG or MetaCyc, so a group may be only a fragment of its pathway.
The model names genes by KEGG entries, such as gtl:EP073_02575. These are probably homologs, not this organism's own genes.

- Butanal + NADH + H+ <-> n-Butanol + NAD in the cytosol. rxn02527 (EC 1.1.1.-), encoded by gtl:EP073_02575.
- NADPH + H+ + Butanal <-> NADP + n-Butanol in the cytosol. ENZRXN-201-RXN (EC 1.1.1.-), encoded by gtl:EP073_02575.
- (S,S)-2,3-Butanediol + NAD <-> NADH + H+ + ACTN in the cytosol. (S,S)-Butane-2,3-diol:NAD+ oxidoreductase (EC 1.1.1.76), encoded by lne:FZC33_06235.
- ACTN + NAD <-> DTYL + NADH + H+ in the cytosol. Acetoin:NAD+ oxidoreductase (EC 1.1.1.-, 1.1.1.304, 1.1.1.5), encoded by lne:FZC33_06235.
- 4-Hydroxybutanoate + Acetyl-CoA <-> 4-Hydroxybutyryl-CoA + Acetate in the cytosol. RXN-8889 (EC 2.8.3.-), encoded by fpr:FP2_20620.

Genes: gtl:EP073_02575, lne:FZC33_06235, fpr:FP2_20620